5-phospho-alpha-D-ribose 1-diphosphate biosynthesis in Vibrio alginolyticus NBRC 15630 = ATCC 17749

Class: Metabolic intermediate biosynthesis. Proteins placed by automatic annotation (unreviewed entries).

Sub-pathway: 5-phospho-alpha-D-ribose 1-diphosphate from D-ribose 5-phosphate (route I)
Step 1 of 1: ribose-phosphate diphosphokinase (EC 2.7.6.1). Genes: prs (N646_2891, A0A2I3CFX4)
  D-ribose 5-phosphate + ATP = 5-phospho-alpha-D-ribose 1-diphosphate + AMP + H(+) [RHEA:15609]

Not placed at a step:
Member: phosphopentomutase (EC 5.4.2.7). Genes: deoB (N646_1528, A0A2I3C907)
  2-deoxy-alpha-D-ribose 1-phosphate = 2-deoxy-D-ribose 5-phosphate [RHEA:27658]
  alpha-D-ribose 1-phosphate = D-ribose 5-phosphate [RHEA:18793]
